Organism: Stenotrophomonas maltophilia K279a, genome GCF_000072485.1 (Gammaproteobacteria); 5 of 9 orthologous groups of one pathway present.

- UbiA, 4-hydroxybenzoate polyprenyltransferase (COG0382; EC 2.5.1.39): SMLT_RS03025 (WP_012479071.1, 474 aa), SMLT_RS21010 (WP_005411493.1, 297 aa)
- UbiH, 2-polyprenyl-6-methoxyphenol hydroxylase (COG0654; EC 1.14.13.240): SMLT_RS03935 (WP_012479200.1, 402 aa), SMLT_RS03940 (WP_005408147.1, 393 aa), SMLT_RS07000 (WP_012479587.1, 392 aa), SMLT_RS14390 (WP_012480654.1, 507 aa), SMLT_RS15050 (WP_012480765.1, 455 aa), SMLT_RS16840 (WP_012480967.1, 422 aa)
- AarF, Probable protein kinase of UbiI (COG0661): SMLT_RS01000 (WP_012478774.1, 551 aa), SMLT_RS08370 (WP_012479735.1, 560 aa), SMLT_RS20705 (WP_223846477.1, 547 aa)
- UbiG, 2-polyprenyl-6-hydroxyphenol methylase (COG2227; EC 2.1.1.222): SMLT_RS02785 (WP_012479036.1, 263 aa), SMLT_RS15770 (WP_012480839.1, 238 aa)
- COQ7, Demethoxyubiquinone hydroxylase (COG2941; EC 1.14.99.60): SMLT_RS20490 (WP_005411313.1, 214 aa)
Not found in this genome: UbiC (COG3161), UbiD (COG0043), UbiX (COG0163), COQ4 (COG5031)

Pathway or system: Ubiquinone biosynthesis.
